Receptor: EPHA10
Organism: Bos taurus

Ligands in cell-cell communication lists:
1. EFNA1 (Ephrin-A1): listed by ConnectomeDB2025; inferred from the human pair; PMID 15777695
2. EFNA2: listed by ConnectomeDB2025; inferred from the human pair; PMID 15777695
3. EFNA3: listed by ConnectomeDB2025; inferred from the human pair; PMID 15777695
4. EFNA4: listed by ConnectomeDB2025; inferred from the human pair; PMID 15777695, 33436772
5. EFNA5: listed by ConnectomeDB2025; inferred from the human pair; PMID 15777695